A KEGG organism pathway
Organism: Pelolinea submarina (Prokaryotes > Bacteria > Chloroflexota > Pelolinea)
Derived from the reference map by orthology, which does not show that the pathway is active here.

[Reaction sequence 1]
(1) GDP-mannose => GDP-4-dehydro-6-deoxy-D-mannose. GDP-mannose <=> GDP-4-dehydro-6-deoxy-D-mannose + H2O (R00888, EC 4.2.1.47). Catalysed by GDPmannose 4,6-dehydratase: Pelsub_P2499.
(2) GDP-4-dehydro-6-deoxy-D-mannose => GDP-L-fucose. GDP-L-fucose + NADP+ <=> GDP-4-dehydro-6-deoxy-D-mannose + NADPH + H+ (R05692, EC 1.1.1.271). Catalysed by GDP-L-fucose synthase: Pelsub_P2673.

[Reaction sequence 2 (genes listed for only part of it)]
(1) D-Fructose 6-phosphate <=> D-Mannose 6-phosphate. D-Mannose 6-phosphate <=> D-Fructose 6-phosphate (R00772, EC 5.3.1.8). Catalysed by glucose/mannose-6-phosphate isomerase: Pelsub_P2435.
(2) D-Mannose 6-phosphate <=> D-Mannose 1-phosphate. Reaction R01818. No gene is listed for this step.
(3) D-Mannose 1-phosphate => GDP-mannose. GTP + D-Mannose 1-phosphate <=> Diphosphate + GDP-mannose (R00885, EC 2.7.7.13). Catalysed by mannose-1-phosphate guanylyltransferase: Pelsub_P1563.

[Further reactions]
- D-Fructose => D-Fructose 6-phosphate. ATP + D-Fructose <=> ADP + D-Fructose 6-phosphate (R00760, EC 2.7.1.4). Catalysed by fructokinase: Pelsub_P1941.
- D-Fructose 6-phosphate => D-Fructose 1,6-bisphosphate. ATP + D-Fructose 6-phosphate <=> ADP + D-Fructose 1,6-bisphosphate (R00756, EC 2.7.1.11). Catalysed by 6-phosphofructokinase 1: Pelsub_P1849; ATP-dependent phosphofructokinase / diphosphate-dependent phosphofructokinase: Pelsub_P1726, Pelsub_P2793.
- D-Fructose 6-phosphate <=> D-Fructose 1,6-bisphosphate. Diphosphate + D-Fructose 6-phosphate <=> Orthophosphate + D-Fructose 1,6-bisphosphate (R00764, EC 2.7.1.90). Catalysed by ATP-dependent phosphofructokinase / diphosphate-dependent phosphofructokinase: Pelsub_P1726, Pelsub_P2793.
- D-Fructose 1,6-bisphosphate <=> D-Glyceraldehyde 3-phosphate. D-Fructose 1,6-bisphosphate <=> Glycerone phosphate + D-Glyceraldehyde 3-phosphate (R01068, EC 4.1.2.13). Catalysed by fructose-bisphosphate aldolase, class I: Pelsub_P2321; fructose-bisphosphate aldolase, class II: Pelsub_P0817, Pelsub_P1026, Pelsub_P1245; fructose-bisphosphate aldolase / 2-amino-3,7-dideoxy-D-threo-hept-6-ulosonate synthase: Pelsub_P0311, Pelsub_P1007.
- D-Glyceraldehyde 3-phosphate <=> Glycerone phosphate (R01015, EC 5.3.1.1). Catalysed by triosephosphate isomerase (TIM): Pelsub_P2408, Pelsub_P3000.
- D-Fructose 1-phosphate <=> Glycerone phosphate + D-Glyceraldehyde (R02568, EC 4.1.2.13). Catalysed by fructose-bisphosphate aldolase, class I: Pelsub_P2321; fructose-bisphosphate aldolase, class II: Pelsub_P0817, Pelsub_P1026, Pelsub_P1245; fructose-bisphosphate aldolase / 2-amino-3,7-dideoxy-D-threo-hept-6-ulosonate synthase: Pelsub_P0311, Pelsub_P1007.
- D-Fructose 1-phosphate => D-Fructose 1,6-bisphosphate. ATP + D-Fructose 1-phosphate <=> ADP + D-Fructose 1,6-bisphosphate (R13203, EC 2.7.1.56). Catalysed by 1-phosphofructokinase: Pelsub_P0943, Pelsub_P0977, Pelsub_P2909.
- D-Fructose => D-Fructose 1-phosphate. Protein N(pi)-phospho-L-histidine + D-Fructose <=> Protein histidine + D-Fructose 1-phosphate (R03232, EC 2.7.1.202). Catalysed by fructose PTS system EIIA component: Pelsub_P0237, Pelsub_P1008; fructose PTS system EIIB component: Pelsub_P1009; fructose PTS system EIIBC or EIIC component: Pelsub_P1010.
- D-Mannose => D-Mannose 6-phosphate. Protein N(pi)-phospho-L-histidine + D-Mannose <=> Protein histidine + D-Mannose 6-phosphate (R02630, EC 2.7.1.191). Catalysed by mannose PTS system EIIA component: Pelsub_P1016, Pelsub_P2066, Pelsub_P2312, Pelsub_P2978.
- L-Rhamnose <=> L-Rhamnulose (R02437, EC 5.3.1.14). Catalysed by L-rhamnose isomerase: Pelsub_P0446.
- L-Rhamnulose => L-Rhamnulose 1-phosphate. ATP + L-Rhamnulose <=> ADP + L-Rhamnulose 1-phosphate (R03014, EC 2.7.1.5). Catalysed by rhamnulokinase: Pelsub_P0444, Pelsub_P0970.
- L-Rhamnulose 1-phosphate => (S)-Lactaldehyde + Glycerone phosphate. L-Rhamnulose 1-phosphate <=> Glycerone phosphate + (S)-Lactaldehyde (R02263, EC 4.1.2.19). Catalysed by rhamnulose-1-phosphate aldolase: Pelsub_P0445.
- D-Sorbitol <=> D-Fructose. D-Sorbitol + NAD+ <=> D-Fructose + NADH + H+ (R00875, EC 1.1.1.14). Catalysed by L-iditol 2-dehydrogenase: Pelsub_P0308, Pelsub_P0904, Pelsub_P0936, Pelsub_P2504.
- alpha-D-Glucose <=> D-Fructose (R00878, EC 5.3.1.5). Catalysed by xylose isomerase: Pelsub_P0955, Pelsub_P0964, Pelsub_P1898.
- Sorbitol 6-phosphate <=> Sorbose 1-phosphate. Sorbitol 6-phosphate + NADP+ <=> Sorbose 1-phosphate + NADPH + H+ (R03234, EC 1.1.1.-). Catalysed by L-sorbose 1-phosphate reductase: Pelsub_P2911.
- L-Fuculose 1-phosphate => (S)-Lactaldehyde + Glycerone phosphate. L-Fuculose 1-phosphate <=> Glycerone phosphate + (S)-Lactaldehyde (R02262, EC 4.1.2.17). Catalysed by L-fuculose-phosphate aldolase: Pelsub_P0596, Pelsub_P0753.
- D-Allose 6-phosphate <=> D-Allulose 6-phosphate (R09030, EC 5.3.1.6). Catalysed by ribose 5-phosphate isomerase B: Pelsub_P0754, Pelsub_P0767, Pelsub_P1003, Pelsub_P1943.
- L-Sorbose => Sorbose 1-phosphate. Protein N(pi)-phospho-L-histidine + L-Sorbose <=> Protein histidine + Sorbose 1-phosphate (R04076, EC 2.7.1.206). Catalysed by sorbose PTS system EIIB component: Pelsub_P0901.
- Mannitol => D-Mannitol 1-phosphate. Protein N(pi)-phospho-L-histidine + Mannitol <=> Protein histidine + D-Mannitol 1-phosphate (R02704, EC 2.7.1.197). Catalysed by mannitol PTS system EIIA component: Pelsub_P2913; mannitol PTS system EIICBA or EIICB component: Pelsub_P2915.

The pathway described above: Fructose and mannose metabolism - Pelolinea submarina
KEGG pathway psub00051
Class: Metabolism > Carbohydrate metabolism

[Modules complete in this genome]
- GDP-L-Fuc biosynthesis, GDP-Man => GDP-L-Fuc (M01016)
